Complex: Predicted complex GPSM1-RIMS4-SH2B2-TBC1D3F and others
Organism: Homo sapiens
Complex Portal accession: CPX-19421

Components:
- TBC1D3F (TBC1 domain family member 3F, UniProt A6NER0)
- SH2B2 (SH2B adapter protein 2, UniProt O14492)
- ZBTB49 (Zinc finger and BTB domain-containing protein 49, UniProt Q6ZSB9)
- GPSM1 (G protein-signaling modulator 1, UniProt Q86YR5)
- WDR83 (WD repeat domain-containing protein 83, UniProt Q9BRX9)
- RIMS4 (Regulating synaptic membrane exocytosis protein 4, UniProt Q9H426)
- ZHX1 (Zinc fingers and homeoboxes protein 1, UniProt Q9UKY1)

hu.MAP: huMAP3_00014.1
Evidence: machine learning method evidence used in automatic assertion (ECO:0008004)